Pathway: Monobactam biosynthesis - Psychromonas sp. CNPT3
KEGG pathway psy00261
Organism: Psychromonas sp. CNPT3 (Prokaryotes > Bacteria > other Gammaproteobacteria > Psychromonas)
The steps and any description are KEGG's general ones. This genome's genes are matched to them by orthology.
Class: Metabolism > Biosynthesis of other secondary metabolites

Reactions:
* L-Aspartate => 4-Phospho-L-aspartate. ATP + L-Aspartate <=> ADP + 4-Phospho-L-aspartate (R00480, EC 2.7.2.4). Catalysed by aspartate kinase: PCNPT3_11800; bifunctional aspartokinase / homoserine dehydrogenase 1: thrA (PCNPT3_03780).
* Pyruvate + L-Aspartate 4-semialdehyde => (2S,4S)-4-Hydroxy-2,3,4,5-tetrahydrodipicolinate. L-Aspartate 4-semialdehyde + Pyruvate <=> (2S,4S)-4-Hydroxy-2,3,4,5-tetrahydrodipicolinate + H2O (R10147, EC 4.3.3.7). Catalysed by 4-hydroxy-tetrahydrodipicolinate synthase: PCNPT3_06315.
* (2S,4S)-4-Hydroxy-2,3,4,5-tetrahydrodipicolinate => 2,3,4,5-Tetrahydrodipicolinate. 2,3,4,5-Tetrahydrodipicolinate + NAD+ + H2O <=> (2S,4S)-4-Hydroxy-2,3,4,5-tetrahydrodipicolinate + NADH + H+ (R04198, EC 1.17.1.8). Catalysed by 4-hydroxy-tetrahydrodipicolinate reductase: PCNPT3_12775.
* (2S,4S)-4-Hydroxy-2,3,4,5-tetrahydrodipicolinate => 2,3,4,5-Tetrahydrodipicolinate. 2,3,4,5-Tetrahydrodipicolinate + NADP+ + H2O <=> (2S,4S)-4-Hydroxy-2,3,4,5-tetrahydrodipicolinate + NADPH + H+ (R04199, EC 1.17.1.8). Catalysed by 4-hydroxy-tetrahydrodipicolinate reductase: PCNPT3_12775.

Other genes on the map:
* PCNPT3_05890: aspartate-semialdehyde dehydrogenase [K00133; EC 1.2.1.11]
* PCNPT3_11450: aspartate-semialdehyde dehydrogenase [K00133; EC 1.2.1.11]
